AGORA2 Turicibacter sanguinis ERR1022280: Pentose phosphate pathway
Organism: Turicibacter sanguinis ERR1022280
13 reactions and 13 genes.

1. Deoxyribokinase, EC 2.7.1.15
   ATP + 2-deoxy-D-ribose → 2-deoxy-D-ribose 5-phosphate(2-) + ADP + H+  (cytosol)
   Genes: ERR1022280.contigs.RAST.CDS.2542 or ERR1022280.contigs.RAST.CDS.2685
   Rhea 30874; KEGG R02750; MetaNetX MNXR97781

2. 2-Deoxy-D-ribose-5-phosphate acetaldehyde-lyase, EC 4.1.2.4
   2-deoxy-D-ribose 5-phosphate(2-) ⇌ Acetaldehyde + Glyceraldehyde 3-phosphate  (cytosol)
   Genes: ERR1022280.contigs.RAST.CDS.2819
   MetaNetX MNXR50871

3. 2-dehydro-3-deoxy-D-gluconate-6-phosphate, EC 4.1.2.14
   2-Dehydro-3-deoxy-D-gluconate 6-phosphate ⇌ Glyceraldehyde 3-phosphate + Pyruvate  (cytosol)
   Genes: ERR1022280.contigs.RAST.CDS.1140 and ERR1022280.contigs.RAST.CDS.1140
   MetaNetX MNXR55318

4. Transketolase, EC 2.2.1.1
   alpha-D-Ribose 5-phosphate + D-xylulose 5-phosphate(2-) ⇌ Glyceraldehyde 3-phosphate + Sedoheptulose 7-phosphate  (cytosol)
   Genes: ERR1022280.contigs.RAST.CDS.2388
   MetaNetX MNXR104868

5. Transketolase, EC 2.2.1.1
   D-Erythrose 4-phosphate + D-xylulose 5-phosphate(2-) ⇌ D-Fructose 6-phosphate + Glyceraldehyde 3-phosphate  (cytosol)
   Genes: ERR1022280.contigs.RAST.CDS.2388
   KEGG R01830; MetaNetX MNXR104869

6. ATPSedoheptulose 7-phosphate 1-phosphotransferase, EC 2.7.1.11
   ATP + Sedoheptulose 7-phosphate → ADP + H+ + Sedoheptulose 1,7-bisphosphate  (cytosol)
   Genes: ERR1022280.contigs.RAST.CDS.177
   MetaNetX MNXR4174

7. Sedoheptulose 1,7-bisphosphate D-glyceraldehyde-3-phosphate-lyase, EC 4.1.2.13
   Sedoheptulose 1,7-bisphosphate ⇌ Dihydroxyacetone phosphate + D-Erythrose 4-phosphate  (cytosol)
   Genes: ERR1022280.contigs.RAST.CDS.2693
   MetaNetX MNXR2186

8. 2-Deoxy-D-Ribose 1-Phosphate 1, 5-Phosphomutase Ec:5.4.2.7
   2-Deoxy-D-ribose 1-phosphate ⇌ 2-deoxy-D-ribose 5-phosphate(2-)  (cytosol)
   Genes: ERR1022280.contigs.RAST.CDS.1710
   MetaNetX MNXR4396

9. Phosphopentomutase, EC 5.4.2.-, 5.4.2.2, 5.4.2.7
   alpha-D-Ribose 1-phosphate ⇌ alpha-D-Ribose 5-phosphate  (cytosol)
   Genes: ERR1022280.contigs.RAST.CDS.1710
   MetaNetX MNXR103115

10. Phosphoribosylpyrophosphate Synthetase, EC 2.7.6.1
   ATP + alpha-D-Ribose 5-phosphate ⇌ AMP + H+ + 5-Phospho-alpha-D-ribose 1-diphosphate  (cytosol)
   Genes: ERR1022280.contigs.RAST.CDS.2473
   MetaNetX MNXR103215

11. Ribose-5-Phosphate Isomerase, EC 5.3.1.6
   alpha-D-Ribose 5-phosphate ⇌ D-ribulose 5-phosphate(2-)  (cytosol)
   Genes: ERR1022280.contigs.RAST.CDS.2191 or (ERR1022280.contigs.RAST.CDS.2276 or ERR1022280.contigs.RAST.CDS.2638)
   MetaNetX MNXR104084

12. Ribulose 5-Phosphate 3-Epimerase, EC 5.1.3.1
   D-ribulose 5-phosphate(2-) ⇌ D-xylulose 5-phosphate(2-)  (cytosol)
   Genes: ERR1022280.contigs.RAST.CDS.2887
   KEGG R01529; MetaNetX MNXR104083

13. Ribokinase, EC 2.7.1.15
   ATP + D-ribose → ADP + H+ + alpha-D-Ribose 5-phosphate  (cytosol)
   Genes: ERR1022280.contigs.RAST.CDS.2542 or ERR1022280.contigs.RAST.CDS.2685
   MetaNetX MNXR103431